Organism: Thermosulfidibacter takaii ABI70S6, genome GCF_001547735.1 (Aquificota); 4 of 10 orthologous groups of one pathway present.

- ThrA, Homoserine dehydrogenase (COG0460; EC 1.1.1.3): AXH83_RS09240 (WP_068550702.1, 439 aa)
- MetH1, Methionine synthase I (cobalamin-dependent), methyltransferase domain (COG0646; EC 2.1.1.13): AXH83_RS09150 (WP_068550686.1, 791 aa)
- MetH2, Methionine synthase I, cobalamin-binding domain (COG1410; EC 2.1.1.13): AXH83_RS09150 (WP_068550686.1, 791 aa)
- MetK, S-adenosylmethionine synthetase (COG0192; EC 2.5.1.6): AXH83_RS05070 (WP_068549768.1, 388 aa)
Not found in this genome: MetA (COG1897), MetC (COG0626), MET2 (COG2021), MET17 (COG2873), MetE (COG0620), MetK2 (COG1812)

Pathway or system: Methionine biosynthesis.
